Degradation of flavonoids - Alteromonas australica H 17
KEGG pathway aal00946
Organism: Alteromonas australica H 17 (Prokaryotes > Bacteria > other Gammaproteobacteria > Alteromonas)
Genes are placed on KEGG's reference pathway by orthology. The organism may not use every step.
Class: Metabolism > Biosynthesis of other secondary metabolites

[Reactions]
Daidzin => Daidzein. Daidzin + H2O <=> Daidzein + beta-D-Glucose (R13051, EC 3.2.1.21). Catalysed by beta-glucosidase: EP13_17725; beta-glucosidase: EP13_17665, EP13_19070.
Genistin => Genistein. Genistin + H2O <=> Genistein + beta-D-Glucose (R13052, EC 3.2.1.21). Catalysed by beta-glucosidase: EP13_17725; beta-glucosidase: EP13_17665, EP13_19070.
Isoquercitrin => Quercetin. Isoquercitrin + H2O <=> Quercetin + beta-D-Glucose (R13065, EC 3.2.1.21). Catalysed by beta-glucosidase: EP13_17725; beta-glucosidase: EP13_17665, EP13_19070.
Naringenin 7-O-beta-D-glucoside => Naringenin. Naringenin 7-O-beta-D-glucoside + H2O <=> Naringenin + beta-D-Glucose (R13081, EC 3.2.1.21). Catalysed by beta-glucosidase: EP13_17725; beta-glucosidase: EP13_17665, EP13_19070.
